Mycolic acid biosynthesis - Paraburkholderia sp. SOS3
KEGG pathway para00074
Organism: Paraburkholderia sp. SOS3 (Prokaryotes > Bacteria > Betaproteobacteria > Paraburkholderia)
Genes are placed on KEGG's reference pathway by orthology. The organism may not use every step.
Only part of this genome's gene assignments is listed here.
Class: Metabolism > Lipid metabolism

[Reactions]
- Malonyl-CoA + Acyl-carrier protein => Malonyl-[acyl-carrier protein]. Malonyl-CoA + Acyl-carrier protein <=> CoA + Malonyl-[acyl-carrier protein] (R01626, EC 2.3.1.39). Catalysed by [acyl-carrier-protein] S-malonyltransferase: BTO02_15260.
- Apo-[acyl-carrier protein] => Acyl-carrier protein. CoA + Apo-[acyl-carrier protein] <=> Adenosine 3',5'-bisphosphate + Acyl-carrier protein (R01625, EC 2.7.8.7). Catalysed by holo-[acyl-carrier protein] synthase: BTO02_15180.
